One subsystem of AGORA2 Clostridium dakarense FF1, a genome-scale metabolic model of Clostridium dakarense FF1, version 2.01: 5 reactions and 5 genes.

- Coproporphyrinogen III + 2 proton + O2 => 2 Carbon dioxide + 2 Water + Protoporphyrinogen IX in the cytosol. Coproporphyrinogen Oxidase (O2 Required) (EC 1.3.3.3), encoded by BN899_RS11765. Rhea 18260; KEGG R03220; MetaNetX MNXR96880.
- L-Glutamate 1-semialdehyde <=> 5-Amino-4-oxopentanoate in the cytosol. glutamate-1-semialdehyde aminotransferase (EC 5.4.3.8), encoded by BN899_RS17980. MetaNetX MNXR2422.
- 2 5-Amino-4-oxopentanoate => 2 Water + proton + Porphobilinogen in the cytosol. Porphobilinogen Synthase (EC 4.2.1.24), encoded by BN899_RS17870. Rhea 24067; KEGG R00036; MetaNetX MNXR103095.
- Water + 4 Porphobilinogen => Hydroxymethylbilane + 4 Ammonium in the cytosol. Hydroxymethylbilane Synthase (EC 2.5.1.61, 4.3.1.8), encoded by BN899_RS17880. Rhea 13188; KEGG R00084; MetaNetX MNXR100658.
- Hydroxymethylbilane => Water + Uroporphyrinogen III in the cytosol. Uroporphyrinogen-Iii Synthase (EC 4.2.1.75), encoded by BN899_RS17875. KEGG R03165; MetaNetX MNXR105139.

Genes: BN899_RS11765, BN899_RS17980, BN899_RS17880, BN899_RS17870, BN899_RS17875

Subsystem: Heme synthesis